Pathway: bile acid signaling pathway
Species: Pan paniscus
Database: Rat Genome Database Pathway Ontology annotations
Description: Bile acid binds to and activates several nuclear receptors such as the farnesoid X and liver X receptors as well as a cell surface G-protein- coupled receptor.
Identifier: PW:0001093
Parent terms: is a transcription factor mediated signaling pathway; is a lipid signaling pathway; is a transcription pathway via transcription factor mediated signaling
Evidence codes: ISO sequence orthology

Genes annotated directly (3):
- NR1H4 (nuclear receptor subfamily 1 group H member 4): ISO PMID:28774887
- CYP27A1 (cytochrome P450 family 27 subfamily A member 1): ISO PMID:28774887
- CYP7A1 (cytochrome P450 family 7 subfamily A member 1): ISO PMID:28774887
